EMBL GEMs Sphaerochaeta coccoides DSM 17374, a genome-scale metabolic model of Sphaerochaeta coccoides DSM 17374: subsystems with one or two reactions
The model file names no subsystems; reactions are grouped by the subsystem or pathway that their identifiers have in BiGG, VMH, KEGG or MetaCyc, so a group may be only a fragment of its pathway.

Tyrosine metabolism
- H2O + NAD+ + 2-Hydroxy-5-carboxymethylmuconate-Semialdehyde -> 2 H+ + NADH + 5-Carboxymethyl-2-hydroxymuconate in the cytosol. 4 carboxy 2 hydroxymuconate 6 semialdehyde dehydrogenase (EC 1.2.1.60), no gene assigned.
- 2-Hydroxyhepta-2-4-dienedioate <-> 2-Oxohept-3-ene-1,7-dioate in the cytosol. 2-hydroxyhepta-2,4-diene-1,7-dioate isomerase, encoded by WP_013738835.1.

Pentose and glucuronate interconversions
- 2 H2O + Alpha-L-Arabinan (3 subunits) -> 3 L-Arabinose in the extracellular space. Alpha-N-arabinofuranosidase, encoded by WP_013738966.1.

Aminosugars metabolism
- N-Acetyl-D-glucosamine 6-phosphate <-> N-Acetyl-D-glucosamine 1-phosphate in the cytosol. Phosphoacetylglucosamine mutase (EC 5.4.2.3), no gene assigned.

Riboflavin metabolism
- FMN + H2O -> Phosphate + Riboflavin in the cytosol. ACP1 FMN (EC 3.1.3.2), encoded by WP_013739837.1.

Propanoate metabolism
- ATP + CoA + Propionate (n-C3:0) -> AMP + Propanoyl-CoA + Diphosphate in the cytosol. Acetyl-CoA synthase (propionate) (EC 6.2.1.17), encoded by WP_013740163.1.

Nucleotide Metabolism
- AMP + Inorganic triphosphate <-> ADP + Diphosphate in the cytosol. Adenylate kinase (Inorganic triphosphate) (EC 2.7.4.3), encoded by WP_013739349.1.
- ATP + Ammonium + UTP -> ADP + CTP + 2 H+ + Phosphate in the cytosol. CTP synthase  NH3 (EC 6.3.4.2), encoded by WP_013740375.1.

Nucleotides
- DAMP + DATP <-> 2 DADP in the cytosol. Adenylate kinase (d form), encoded by WP_013739349.1.

Tryptophan metabolism
- H2O + NAD+ + Indole 3 acetaldehyde -> 2 H+ + NADH + Indole 3 acetate in the cytosol. Aldehyde dehydrogenase (indole-3-acetaldehyde, NAD) (EC 1.2.1.3), encoded by WP_013739512.1.

Aromatic Compound degradation
- ATP + CoA + 4 H+ + Benzoate -> AMP + Diphosphate + Benzoyl-CoA in the cytosol. Benzoate CoA ligase (EC 6.2.1.25), no gene assigned.
- CoA + 4 H+ + O-Succinylbenzoyl-CoA <-> Succinyl-CoA + Benzoyl-CoA in the cytosol. Benzoylsuccinyl-CoA thiolase, no gene assigned.

Glycine, serine and threonine metabolism
- Betaine aldehyde + H2O + NAD+ -> Glycine betaine + 2 H+ + NADH in the cytosol. Betaine-aldehyde dehydrogenase (EC 1.2.1.8), no gene assigned.

Alternate Carbon and Nitrogen source, Amines and Polyamines Metabolism
- Betaine aldehyde + H2O + NADP+ -> Glycine betaine + 2 H+ + NADPH in the cytosol. Betaine-aldehyde dehydrogenase (EC 1.2.1.8), no gene assigned.
- H2O + Choline sulfate -> Choline + H+ + Sulfate in the cytosol. CHOLINE-SULFATASE-RXN (EC 3.1.6.6), encoded by WP_013738991.1.

Cellulose Metabolism
- 2 H2O + Cellulose (n=6 repeating units) -> 3 Cellobiose in the cytosol. Celluase, no gene assigned.

Other Amino Acid Metabolism
- Choline + NAD+ -> Betaine aldehyde + H+ + NADH in the cytosol. Choline dehydrogenase (EC 1.1.1.1), encoded by WP_013738970.1 or WP_013739511.1.

Secondary transporters
- H+ [extracellular space] + Chorismate [extracellular space] <-> Chorismate [cytosol] + H+ [cytosol]. Chorismate transport inout via proton symport, no gene assigned.

Folate biosynthesis
- Dihydroneopterin -> Glycolaldehyde + 2 Amino 4 hydroxy 6 hydroxymethyl 7 8 dihydropteridine in the cytosol. Dihydroneopterin aldolase, no gene assigned.
- 4-Aminobenzoate + 2 Amino 4 hydroxy 6 hydroxymethyl 7 8 dihydropteridine -> Dihydropteroate + H2O in the cytosol. Dihydropteroate synthase, no gene assigned.

Fructose and mannose metabolism
- D-Fructose 1-phosphate <-> Dihydroxyacetone phosphate + D-Glyceraldehyde in the cytosol. D Fructose 1 phosphate D glyceraldehyde 3 phosphate lyase (EC 4.1.2.13), no gene assigned.
- H+ [extracellular space] + L-Rhamnose [extracellular space] -> H+ [cytosol] + L-Rhamnose [cytosol]. L-rhamnose transport via proton symport, no gene assigned.

Phosphate and sulfur
- O2 + Taurine + Flavin mononucleotide reduced -> FMN + H+ + H2O + Sulfite + Aminoacetaldehyde in the cytosol. FMN dependent monooxygenase  taurine, no gene assigned.

Membrane bioenergetics
- FMN + H+ + NADPH -> NADP+ + Flavin mononucleotide reduced in the cytosol. FMN reductase  NADPH dependent, encoded by WP_013740394.1.

Galactose metabolism
- Alpha-D-Galactose 1-phosphate + H+ + UTP <-> Diphosphate + UDPgalactose in the cytosol. Galactose 1 phosphate uridylyltransferase (EC 2.7.7.64), no gene assigned.
- H2O + Raffinose -> D-Galactose + Sucrose in the cytosol. Raffinose galactohydrolase (EC 3.2.1.22), encoded by WP_013739390.1.

Glucan Metabolism
- 3 H2O + Beta-1,3/1,4-glucan (Barley, n=4, Glc beta1->3,4 Glc) -> 4 D-Glucose in the cytosol. Glucan hydrolysis by beta-1,4- and beta-1,3 glucosidase, encoded by WP_013739342.1.
- 5 H2O + Beta-1,3/1,4-glucan (Barley, n=6, Glc beta1->3,4 Glc) -> 6 D-Glucose in the cytosol. Glucan hydrolysis by beta-1,4- and beta-1,3 glucosidase, encoded by WP_013739342.1.

Putative Transporters
- 4-Aminobutanoate [cytosol] + L-Glutamate [extracellular space] <-> L-Glutamate [cytosol] + 4-Aminobutanoate [extracellular space]. 4-aminobutyrate/glutamate antiport, no gene assigned.

Glycerolipid metabolism
- D-Glyceraldehyde + H2O + NAD+ -> (R)-Glycerate + 2 H+ + NADH in the cytosol. D-Glyceraldehyde dehydrogenase (EC 1.2.1.3), encoded by WP_013739512.1.

Glyoxylate Metabolism
- ATP + (R)-Glycerate -> 3-Phospho-D-glycerate + ADP + H+ in the cytosol. Glycerate kinase (EC 2.7.1.31), encoded by WP_013740366.1.

Glyoxylate and dicarboxylate metabolism
- Glycolate + O2 -> Glyoxylate + Hydrogen peroxide in the cytosol. Glycolate oxidase (EC 1.1.3.15), encoded by WP_041395904.1.

Calvin cycle/Pentose phosphate pathway
- (R)-S-Lactoylglutathione <-> Reduced glutathione + Methylglyoxal in the cytosol. Glyoxalase I; Ni-dependent (EC 4.4.1.5), no gene assigned.

Transport, Outer Membrane
- Guanine [extracellular space] <-> Guanine [periplasm]. Guanine transport via diffusion (extracellular to periplasm), no gene assigned.
- 4-Hydroxyphenylacetate [extracellular space] <-> 4-Hydroxyphenylacetate [periplasm]. 4-hydroxyphenylacetate transport via diffusion (extracellular to periplasm), encoded by WP_013739894.1.

Butanoate metabolism
- CO2 + H2O <-> H+ + Bicarbonate in the cytosol. HCO3 equilibration reaction (EC 4.2.1.1), spontaneous (no gene).

Laminarine Metabolism
- H2O + Laminaribiose -> 2 D-Glucose in the cytosol. Laminaribiase, encoded by WP_013739342.1.

Vitamins and Cofactor Biosynthesis
- 2-C-methyl-D-erythritol 2,4-cyclodiphosphate + H+ + Ferredoxin (reduced form 4:2) -> 1-hydroxy-2-methyl-2-(E)-butenyl 4-diphosphate + H2O + Ferredoxin (oxidized form 4:2) in the cytosol. 2C-methyl-D-erythritol 2,4 cyclodiphosphate dehydratase, encoded by WP_013739088.1.

Nicotinate and nicotinamide metabolism
- H+ + Nicotinate + 5-Phospho-alpha-D-ribose 1-diphosphate -> Nicotinate D-ribonucleotide + Diphosphate in the cytosol. NAPRTase (EC 2.4.2.11), encoded by WP_013739536.1.

Biomass and maintenance functions
- ATP + H2O -> ADP + H+ + Phosphate in the cytosol. Nucleoside-triphosphatase (ATP) (EC 3.6.4.9), encoded by WP_013739078.1 or WP_013739589.1 or WP_013740269.1.
- ATP + H2O -> ADP + H+ + Phosphate in the cytosol. ATP maintenance requirement (EC 3.6.1.15, 3.6.1.3, 3.6.1.5), spontaneous (no gene).

Nitrogen metabolism
- 3 Menaquinol 8 [cytosol] + 2 H+ [periplasm] + Nitrite [periplasm] -> 3 Menaquinone 8 [cytosol] + 2 H2O [periplasm] + Ammonium [periplasm]. Nitrite Reductase (Menaquinole-8, periplasm), no gene assigned.

TCA cycle
- ATP + Bicarbonate + Pyruvate -> ADP + H+ + Oxaloacetate + Phosphate in the cytosol. Pyruvate carboxylase (EC 6.4.1.1), encoded by WP_013739913.1 and WP_013740160.1.

Nucleotides and nucleic acids
- ATP + 2-(Formamido)-N1-(5-phospho-D-ribosyl)acetamidine -> ADP + 5-amino-1-(5-phospho-D-ribosyl)imidazole + H+ + Phosphate in the cytosol. Phosphoribosylaminoimidazole synthetase (EC 6.3.3.1), encoded by WP_013739478.1.

PEP-dependent transporter
- Phosphoenolpyruvate [cytosol] + D-Sorbitol [extracellular space] -> Pyruvate [cytosol] + D-Sorbitol 6-phosphate [cytosol]. D-sorbitol transport via PEP:Pyr PTS, no gene assigned.

Alanine, aspartate and glutamate metabolism
- Pyruvate + L-Serine <-> L-Alanine + Hydroxypyruvate in the cytosol. Serine-pyruvate aminotransferase (EC 2.6.1.51), no gene assigned.

Oxidoreduction of electron transfer metabolites
- H+ + NADPH + Succinyl-CoA <-> CoA + NADP+ + Succinic semialdehyde in the cytosol. Succinyl-coA reductase (NADPH) (EC 1.2.1.76), no gene assigned.

FUM transport
- Succinate [cytosol] + Fumarate [extracellular space] <-> Fumarate [cytosol] + Succinate [extracellular space]. Succinate:fumarate antiporter, no gene assigned.

Sulfur Cysteine and methionine metabolism
- 8 H+ + Sulfite + 6 Reduced ferredoxin -> 3 H2O + Hydrogen sulfide + 6 Oxidized ferredoxin in the cytosol. Ferredoxin-sulfite reductase (EC 1.8.7.1), no gene assigned.

Cofactor and Prosthetic Group Metabolism
- Hydrogen peroxide + Reduced thioredoxin -> 2 H2O + Oxidized thioredoxin in the cytosol. Hydrogen peroxide reductase (thioredoxin) (EC 1.11.1.16), encoded by WP_013739670.1 and WP_013739889.1.

ATP-driven transport
- ATP [cytosol] + H2O [cytosol] + L-Threonine [extracellular space] -> ADP [cytosol] + H+ [cytosol] + Phosphate [cytosol] + L-Threonine [cytosol]. L-threonine transport via ABC system, encoded by WP_013739499.1 and WP_013739500.1 and WP_013739501.1 and WP_013739502.1 and WP_013739503.1.